MapMan bin: Nutrient uptake > metal homeostasis > iron > chelation-based strategy uptake > phytosiderophore biosynthesis > nicotianamine amino transferase
Species: Oryza brachyantha
Database: MapMan bin assignment (PLAZA 5.0)
Identifier: 25.4.2.2.1.2
Parent bin: Nutrient uptake > metal homeostasis > iron > chelation-based strategy uptake > phytosiderophore biosynthesis

Genes assigned to this bin (1):
- LOC102711499 (nicotianamine aminotransferase 1-like)
